Lipoprotein biosynthesis (diacylglyceryl transfer) in Calidithermus terrae

Class: Protein modification. Proteins placed by automatic annotation (unreviewed entries).

Member: phosphatidylglycerol--prolipoprotein diacylglyceryl transferase (EC 2.5.1.145). Genes: lgt (Mterra_03759, A0A399E6D0)
  L-cysteinyl-[prolipoprotein] + a 1,2-diacyl-sn-glycero-3-phospho-(1'-sn-glycerol) = an S-1,2-diacyl-sn-glyceryl-L-cysteinyl-[prolipoprotein] + sn-glycerol 1-phosphate + H(+) [RHEA:56712]
